A KEGG organism pathway
Organism: Halomonas alkalicola (Prokaryotes > Bacteria > other Gammaproteobacteria > Halomonas)
Genes are placed on KEGG's reference pathway by orthology. The organism may not use every step.
Only part of this genome's gene assignments is listed here.

[Reactions]
  L-Methionine => S-Adenosyl-L-methionine. Orthophosphate + Diphosphate + S-Adenosyl-L-methionine <=> ATP + L-Methionine + H2O (R00177, EC 2.5.1.6). Catalysed by S-adenosylmethionine synthetase: metK (B6N23_11350).
  3-Dehydroshikimate => 3,5-Dehydroshikimate. 3-Dehydroshikimate + NADP+ <=> 3,5-Dehydroshikimate + NADPH + H+ (R12885, EC 1.1.1.25). Catalysed by shikimate dehydrogenase: aroE (B6N23_07375).

The pathway described above: Biosynthesis of various plant secondary metabolites - Halomonas alkalicola
KEGG pathway halw00999
Class: Metabolism > Biosynthesis of other secondary metabolites
